Alanine, aspartate and glutamate metabolism in Sodalis glossinidius str. 'morsitans'
Subsystem of KBase model GCF_000010085.1, a genome-scale metabolic model of Sodalis glossinidius str. 'morsitans'. It holds 10 reactions and 8 genes.
The model file names no subsystems; reactions are grouped by the subsystem or pathway that their identifiers have in BiGG, VMH, KEGG or MetaCyc, so a group may be only a fragment of its pathway.

- H2O + O2 + L-Aspartate → NH3 + H2O2 + Oxaloacetate in the cytosol. L-Aspartic acid:oxygen oxidoreductase (deaminating) (EC 1.4.3.16, 1.4.3.2), encoded by SGP1_RS16250.
- 2-Oxoglutarate + L-Aspartate ⇌ L-Glutamate + Oxaloacetate in the cytosol. L-Aspartate:2-oxoglutarate aminotransferase (EC 2.6.1.1), encoded by SGP1_RS08610.
- L-Glutamine + D-fructose-6-phosphate ⇌ L-Glutamate + D-Glucosamine phosphate in the cytosol. L-glutamine:D-fructose-6-phosphate isomerase (deaminating) (EC 2.6.1.16), encoded by SGP1_RS21900.
- 2 H2O + NAD + 1-Pyrroline-5-carboxylate ⇌ NADH + L-Glutamate + H+ in the cytosol. (S)-1-pyrroline-5-carboxylate:NAD+ oxidoreductase (EC 1.5.1.12), encoded by SGP1_RS11100.
- H2O + NAD + L-Glutamate ⇌ NADH + NH3 + 2-Oxoglutarate + H+ in the cytosol. L-Glutamate:NAD+ oxidoreductase (deaminating) (EC 1.4.1.2, 1.4.1.3, 1.4.1.4), encoded by SGP1_RS01635.
- H2O + NADP + L-Glutamate ⇌ NADPH + NH3 + 2-Oxoglutarate + H+ in the cytosol. L-Glutamate:NADP+ oxidoreductase (deaminating) (EC 1.4.1.3, 1.4.1.4), encoded by SGP1_RS01635.
- ATP + NH3 + L-Glutamate → ADP + Phosphate + L-Glutamine + H+ in the cytosol. L-Glutamate:ammonia ligase (ADP-forming) (EC 6.3.1.2), encoded by SGP1_RS20550.
- H2O + ATP + L-Aspartate + L-Glutamine → PPi + AMP + L-Glutamate + 2 H+ + L-Asparagine in the cytosol. L-aspartate:L-glutamine amido-ligase (AMP-forming) (EC 6.3.5.4), encoded by SGP1_RS07170.
- ATP + L-Aspartate + Citrulline → PPi + AMP + 2 H+ + L-Argininosuccinate in the cytosol. L-Citrulline:L-aspartate ligase (AMP-forming) (EC 6.3.4.5), no gene assigned.
- L-Argininosuccinate ⇌ L-Arginine + Fumarate in the cytosol. 2-(Nomega-L-arginino)succinate arginine-lyase (fumarate-forming) (EC 4.3.2.1), encoded by SGP1_RS19935.

Genes: SGP1_RS16250, SGP1_RS07170, SGP1_RS19935, SGP1_RS21900, SGP1_RS11100, SGP1_RS01635, SGP1_RS20550, SGP1_RS08610